A KEGG organism pathway
Organism: Methanococcus voltae (Prokaryotes > Archaea > Methanobacteriota > Methanococcus)
Genes are placed on KEGG's reference pathway by orthology. The organism may not use every step.

Reactions:
* D-Mannose 6-phosphate <=> D-Mannose 1-phosphate (R01818, EC 5.4.2.8). Catalysed by phosphomannomutase: Mvol_0639.
* D-Fructose 1,6-bisphosphate => D-Fructose 6-phosphate. D-Fructose 1,6-bisphosphate + H2O <=> D-Fructose 6-phosphate + Orthophosphate (R00762, EC 3.1.3.11). Catalysed by fructose 1,6-bisphosphate aldolase/phosphatase: Mvol_1197.
* D-Fructose 1,6-bisphosphate <=> D-Glyceraldehyde 3-phosphate. D-Fructose 1,6-bisphosphate <=> Glycerone phosphate + D-Glyceraldehyde 3-phosphate (R01068, EC 4.1.2.13). Catalysed by fructose 1,6-bisphosphate aldolase/phosphatase: Mvol_1197; fructose-bisphosphate aldolase / 6-deoxy-5-ketofructose 1-phosphate synthase: Mvol_1341; fructose-bisphosphate aldolase / 2-amino-3,7-dideoxy-D-threo-hept-6-ulosonate synthase: Mvol_0365.
* D-Glyceraldehyde 3-phosphate <=> Glycerone phosphate (R01015, EC 5.3.1.1). Catalysed by triosephosphate isomerase (TIM): Mvol_0366.
* D-Fructose 1-phosphate <=> Glycerone phosphate + D-Glyceraldehyde (R02568, EC 4.1.2.13). Catalysed by fructose 1,6-bisphosphate aldolase/phosphatase: Mvol_1197; fructose-bisphosphate aldolase / 6-deoxy-5-ketofructose 1-phosphate synthase: Mvol_1341; fructose-bisphosphate aldolase / 2-amino-3,7-dideoxy-D-threo-hept-6-ulosonate synthase: Mvol_0365.
* L-Fuculose 1-phosphate => (S)-Lactaldehyde + Glycerone phosphate. L-Fuculose 1-phosphate <=> Glycerone phosphate + (S)-Lactaldehyde (R02262, EC 4.1.2.17). Catalysed by L-fuculose-phosphate aldolase: Mvol_0994.

This pathway is Fructose and mannose metabolism - Methanococcus voltae.
KEGG pathway mvo00051
Class: Metabolism > Carbohydrate metabolism
